Organism: Chlamydomonas incerta. Proteins placed by automatic annotation (unreviewed entries).

Sub-pathway: (R)-pantoate from 3-methyl-2-oxobutanoate
Step 1 of 2: 3-methyl-2-oxobutanoate hydroxymethyltransferase (EC 2.1.2.11). Genes: HXX76_000522 (A0A835WE98)
  (6R)-5,10-methylene-5,6,7,8-tetrahydrofolate + 3-methyl-2-oxobutanoate + H2O = 2-dehydropantoate + (6S)-5,6,7,8-tetrahydrofolate [RHEA:11824]

Sub-pathway: (R)-pantothenate from (R)-pantoate and beta-alanine
Step 1 of 1: pantoate--beta-alanine ligase (AMP-forming) (EC 6.3.2.1). Genes: HXX76_007217 (A0A835VZL6)
  (R)-pantoate + beta-alanine + ATP = (R)-pantothenate + AMP + diphosphate + H(+) [RHEA:10912]

Pathway: (R)-pantothenate biosynthesis (cofactor biosynthesis) in Chlamydomonas incerta.
